One subsystem of KBase model GCF_000022365.1, a genome-scale metabolic model of Thermococcus gammatolerans EJ3: 40 reactions and 19 genes.
The model file names no subsystems; reactions are grouped by the subsystem or pathway that their identifiers have in BiGG, VMH, KEGG or MetaCyc, so a group may be only a fragment of its pathway.

- H2O [cytosol] + ATP [cytosol] + L-alanylglycine [extracellular space] → ADP [cytosol] + Phosphate [cytosol] + H+ [cytosol] + L-alanylglycine [cytosol]. oligopeptide-transporting ATPase (EC 3.6.3.23, 3.A.1.5.-), encoded by TGAM_RS04470.
- H2O [cytosol] + ATP [cytosol] + ala-L-Thr-L [extracellular space] → ADP [cytosol] + Phosphate [cytosol] + H+ [cytosol] + ala-L-Thr-L [cytosol]. Dipeptide transport via ABC system (ala-thr) (EC 3.A.1.5.-), encoded by TGAM_RS04470.
- PPi [cytosol] + H+ [cytosol] → PPi [extracellular space] + H+ [extracellular space]. phosphate ABC transporter permease protein, encoded by TGAM_RS05805 and TGAM_RS01355 and TGAM_RS00595.
- H2O [cytosol] + ATP [cytosol] + ala-L-glu-L [extracellular space] → ADP [cytosol] + Phosphate [cytosol] + H+ [cytosol] + ala-L-glu-L [cytosol]. Dipeptide transport via ABC system (ala-glu) (EC 3.A.1.5.-), encoded by TGAM_RS04470.
- H2O [cytosol] + ATP [cytosol] + Cys-Gly [extracellular space] → ADP [cytosol] + Phosphate [cytosol] + H+ [cytosol] + Cys-Gly [cytosol]. oligopeptide-transporting ATPase (EC 3.6.3.23, 3.A.1.5.-), encoded by TGAM_RS04470.
- H2O [cytosol] + ATP [cytosol] + Gly-Met [extracellular space] → ADP [cytosol] + Phosphate [cytosol] + H+ [cytosol] + Gly-Met [cytosol]. oligopeptide-transporting ATPase (EC 3.6.3.23, 3.A.1.5.-), encoded by TGAM_RS04470.
- 0.5 O2 [cytosol] + 2.5 H+ [cytosol] + Ubiquinol-8 [cytosol] → H2O [cytosol] + 2.5 H+ [extracellular space] + Ubiquinone-8 [cytosol]. cytochrome oxidase bo3 (ubiquinol-8: 2.5 protons), encoded by cydB [TGAM_RS06245] and TGAM_RS06250.
- H2O [cytosol] + ATP [cytosol] + ala-L-asp-L [extracellular space] → ADP [cytosol] + Phosphate [cytosol] + H+ [cytosol] + ala-L-asp-L [cytosol]. oligopeptide-transporting ATPase (EC 3.6.3.23, 3.A.1.5.-), encoded by TGAM_RS04470.
- H2O [cytosol] + ATP [cytosol] + Gly-Phe [extracellular space] → ADP [cytosol] + Phosphate [cytosol] + H+ [cytosol] + Gly-Phe [cytosol]. Gly-Phe ABC transporters (EC 3.A.1.5.-), encoded by TGAM_RS04470.
- H2O [cytosol] + ATP [cytosol] + Gly-Cys [extracellular space] → ADP [cytosol] + Phosphate [cytosol] + H+ [cytosol] + Gly-Cys [cytosol]. Gly-Cys ABC transporters (EC 3.A.1.5.-), encoded by TGAM_RS04470.
- H2O [cytosol] + ATP [cytosol] + Gly-Gln [extracellular space] → ADP [cytosol] + Phosphate [cytosol] + H+ [cytosol] + Gly-Gln [cytosol]. oligopeptide-transporting ATPase (EC 3.6.3.23, 3.A.1.5.-), encoded by TGAM_RS04470.
- H2O [cytosol] + ATP [cytosol] + Vitamin B12r [extracellular space] → ADP [cytosol] + Phosphate [cytosol] + H+ [cytosol] + Vitamin B12r [cytosol]. ATP phosphohydrolase (vitamin B12-importing) (EC 3.6.3.33), encoded by TGAM_RS10440 and TGAM_RS04185 and TGAM_RS02445 and TGAM_RS04190.
- H2O [cytosol] + ATP [cytosol] + Mg [extracellular space] → ADP [cytosol] + Phosphate [cytosol] + H+ [cytosol] + Mg [cytosol]. Mg2+-importing ATPase (EC 3.6.3.2, 7.2.2.m), no gene assigned.
- H2O [cytosol] + ATP [cytosol] + Thyminose [extracellular space] → ADP [cytosol] + Phosphate [cytosol] + H+ [cytosol] + Thyminose [cytosol]. monosaccharide-transporting ATPase (EC 3.6.3.17), encoded by TGAM_RS08310 and TGAM_RS08320.
- Arsenate [cytosol] → Arsenate [extracellular space]. Arsenate transporter, encoded by TGAM_RS10710.
- Phosphate [cytosol] + H+ [cytosol] → Phosphate [extracellular space] + H+ [extracellular space]. Inorganic phosphate transporter (EC 2.A.20.-.-), encoded by TGAM_RS01355 and TGAM_RS05805 and TGAM_RS00595.
- Zn2+ [cytosol] + H+ [extracellular space] + K+ [extracellular space] ⇌ Zn2+ [extracellular space] + H+ [cytosol] + K+ [cytosol]. ZN2t4, encoded by TGAM_RS04235.
- H2O [cytosol] + ATP [cytosol] + Gly-Tyr [extracellular space] → ADP [cytosol] + Phosphate [cytosol] + H+ [cytosol] + Gly-Tyr [cytosol]. Gly-Try ABC transporters (EC 3.A.1.5.-), encoded by TGAM_RS04470.
- H+ [cytosol] + Na+ [extracellular space] ⇌ H+ [extracellular space] + Na+ [cytosol]. Proton sodium antiport, encoded by (TGAM_RS01535 and TGAM_RS01530) or (TGAM_RS01535 and TGAM_RS01530).
- Cl- [cytosol] ⇌ Cl- [extracellular space]. chlorideion transport out via diffusion, encoded by TGAM_RS02210.
- H2O [cytosol] + ATP [cytosol] + Ala-Leu [extracellular space] → ADP [cytosol] + Phosphate [cytosol] + H+ [cytosol] + Ala-Leu [cytosol]. oligopeptide-transporting ATPase (EC 3.6.3.23, 3.A.1.5.-), encoded by TGAM_RS04470.
- H+ [extracellular space] + K+ [extracellular space] + Cd2+ [cytosol] ⇌ H+ [cytosol] + K+ [cytosol] + Cd2+ [extracellular space]. cadminum transport out via antiport, encoded by TGAM_RS04235.
- H2O [cytosol] + ATP [cytosol] + gly-asp-L [extracellular space] → ADP [cytosol] + Phosphate [cytosol] + H+ [cytosol] + gly-asp-L [cytosol]. oligopeptide-transporting ATPase (EC 3.6.3.23), encoded by TGAM_RS04470.
- H+ [extracellular space] + HYXN [extracellular space] ⇌ H+ [cytosol] + HYXN [cytosol]. Hypoxanthine ion-coupled transport, encoded by TGAM_RS02400.
- H2O [cytosol] + ATP [cytosol] + gly-pro-L [extracellular space] → ADP [cytosol] + Phosphate [cytosol] + H+ [cytosol] + gly-pro-L [cytosol]. Dipeptide transport via ABC system (gly-pro-L) (EC 3.A.1.5.-), encoded by TGAM_RS04470.
- H2O [cytosol] + ATP [cytosol] + D-Ribose [cytosol] → ADP [cytosol] + Phosphate [cytosol] + H+ [cytosol] + D-Ribose [extracellular space]. D-ribose transport out via ABC system (EC 3.A.1.2.-), encoded by TGAM_RS08310 and TGAM_RS08320.
- H2O [cytosol] + ATP [cytosol] + Gly-Leu [extracellular space] → ADP [cytosol] + Phosphate [cytosol] + H+ [cytosol] + Gly-Leu [cytosol]. Gly-Leu ABC transporters (EC 3.A.1.5.-), encoded by TGAM_RS04470.
- H2O [cytosol] + ATP [cytosol] + BIOT [extracellular space] → ADP [cytosol] + Phosphate [cytosol] + H+ [cytosol] + BIOT [cytosol]. Biotin ABC transporter, encoded by TGAM_RS09125.
- O2 [extracellular space] ⇌ O2 [cytosol]. O2 transport via diffusion, no gene assigned.
- H2O [cytosol] + ATP [cytosol] + Vitamin B12 [extracellular space] → ADP [cytosol] + Phosphate [cytosol] + H+ [cytosol] + Vitamin B12 [cytosol]. Vitamin ABC transport, encoded by TGAM_RS10440 and TGAM_RS04185 and TGAM_RS02445 and TGAM_RS04190.
- H2O [cytosol] + ATP [cytosol] + gly-glu-L [extracellular space] → ADP [cytosol] + Phosphate [cytosol] + H+ [cytosol] + gly-glu-L [cytosol]. Dipeptide transport via ABC system (gly-glu), encoded by TGAM_RS04470.
- H2O [cytosol] + ATP [cytosol] + Ala-Gln [extracellular space] → ADP [cytosol] + Phosphate [cytosol] + H+ [cytosol] + Ala-Gln [cytosol]. oligopeptide-transporting ATPase (EC 3.6.3.23, 3.A.1.5.-), encoded by TGAM_RS04470.
- H2O [cytosol] + ATP [cytosol] + met-L-ala-L [extracellular space] → ADP [cytosol] + Phosphate [cytosol] + H+ [cytosol] + met-L-ala-L [cytosol]. Dipeptide transport via ABC system (met-ala) (EC 3.A.1.5.-), encoded by TGAM_RS04470.
- H2O [cytosol] + ATP [cytosol] + gly-asn-L [extracellular space] → ADP [cytosol] + Phosphate [cytosol] + H+ [cytosol] + gly-asn-L [cytosol]. Dipeptide transport via ABC system (gly-asn) (EC 3.A.1.5.-), encoded by TGAM_RS04470.
- H2O [cytosol] + ATP [cytosol] + Ala-His [extracellular space] → ADP [cytosol] + Phosphate [cytosol] + H+ [cytosol] + Ala-His [cytosol]. oligopeptide-transporting ATPase (EC 3.6.3.23, 3.A.1.5.-), encoded by TGAM_RS04470.
- CO2 [extracellular space] ⇌ CO2 [cytosol]. CO2 transporter via diffusion, no gene assigned.
- H2O [cytosol] + ATP [cytosol] + Cu2+ [extracellular space] → ADP [cytosol] + Phosphate [cytosol] + Cu2+ [cytosol] + H+ [cytosol]. Copper transport via ABC system, no gene assigned.
- Sulfate [extracellular space] + H+ [extracellular space] → Sulfate [cytosol] + H+ [cytosol]. sulfate transport in via proton symport (EC 2.A.53.-.-), no gene assigned.
- NH3 [extracellular space] → NH3 [cytosol]. Ammonia transport via diffusion, no gene assigned.
- Co2+ [extracellular space] → Co2+ [cytosol]. cobalt transport in/out via permease (no H+), no gene assigned.

Subsystem: Transport